Lipid IV(A) biosynthesis in Oleiagrimonas citrea

Class: Glycolipid biosynthesis. Proteins placed by automatic annotation (unreviewed entries).

Sub-pathway: lipid IV(A) from (3R)-3-hydroxytetradecanoyl-[acyl-carrier-protein] and UDP-N-acetyl-alpha-D-glucosamine
Step 1 of 6: acyl-[acyl-carrier-protein]--UDP-N-acetylglucosamine O-acyltransferase (EC 2.3.1.129). Genes: lpxA (HF690_03080, A0A846ZGY1)
  a (3R)-hydroxyacyl-[ACP] + UDP-N-acetyl-alpha-D-glucosamine = a UDP-3-O-[(3R)-3-hydroxyacyl]-N-acetyl-alpha-D-glucosamine + holo-[ACP] [RHEA:67812]
Step 2 of 6: UDP-3-O-acyl-N-acetylglucosamine deacetylase (EC 3.5.1.108). Genes: lpxC (HF690_11235, A0A846ZQ00)
  a UDP-3-O-[(3R)-3-hydroxyacyl]-N-acetyl-alpha-D-glucosamine + H2O = a UDP-3-O-[(3R)-3-hydroxyacyl]-alpha-D-glucosamine + acetate [RHEA:67816]
Step 4 of 6: UDP-2,3-diacylglucosamine diphosphatase (EC 3.6.1.54). Genes: lpxH (HF690_02530, A0A846ZG61)
  UDP-2-N,3-O-bis[(3R)-3-hydroxytetradecanoyl]-alpha-D-glucosamine + H2O = 2-N,3-O-bis[(3R)-3-hydroxytetradecanoyl]-alpha-D-glucosaminyl 1-phosphate + UMP + 2 H(+) [RHEA:25213]
Step 6 of 6: tetraacyldisaccharide 4'-kinase (EC 2.7.1.130). Genes: lpxK (HF690_00900, A0A846ZIF4)
  a lipid A disaccharide + ATP = a lipid IVA + ADP + H(+) [RHEA:67840]
